One subsystem of AGORA2 Prevotella multisaccharivorax DSM 17128, a genome-scale metabolic model of Prevotella multisaccharivorax DSM 17128, version 2.01: 14 reactions and 11 genes.
Reactions are grouped by the subsystem they have in other AGORA2 strains.

reaction | equation | compartment | EC | gene rule | PMID
Deoxyribokinase | ATP + 2-deoxy-D-ribose -> 2-deoxy-D-ribose 5-phosphate(2-) + ADP + H+ | cytoplasm | 2.7.1.15 | PREMU_RS13175 or PREMU_RS03645 | -
2-Deoxy-D-ribose-5-phosphate acetaldehyde-lyase | 2-deoxy-D-ribose 5-phosphate(2-) <-> Acetaldehyde + Glyceraldehyde 3-phosphate | cytoplasm | 4.1.2.4 | PREMU_RS02670 | -
Transaldolase | Glyceraldehyde 3-phosphate + Sedoheptulose 7-phosphate <-> D-Erythrose 4-phosphate + D-Fructose 6-phosphate | cytoplasm | 2.2.1.2 | - | -
Sedoheptulose 1,7-bisphosphate D-glyceraldehyde-3-phosphate-lyase | Sedoheptulose 1,7-bisphosphate <-> Dihydroxyacetone phosphate + D-Erythrose 4-phosphate | cytoplasm | 4.1.2.13 | PREMU_RS01245 | -
Transketolase | D-Erythrose 4-phosphate + D-xylulose 5-phosphate(2-) <-> D-Fructose 6-phosphate + Glyceraldehyde 3-phosphate | cytoplasm | 2.2.1.1 | PREMU_RS12920 | -
Transketolase | alpha-D-Ribose 5-phosphate + D-xylulose 5-phosphate(2-) <-> Glyceraldehyde 3-phosphate + Sedoheptulose 7-phosphate | cytoplasm | 2.2.1.1 | PREMU_RS12920 | -
ATPSedoheptulose 7-phosphate 1-phosphotransferase | ATP + Sedoheptulose 7-phosphate -> ADP + H+ + Sedoheptulose 1,7-bisphosphate | cytoplasm | 2.7.1.11 | PREMU_RS00715 | -
Ribokinase | ATP + D-ribose -> ADP + H+ + alpha-D-Ribose 5-phosphate | cytoplasm | 2.7.1.15 | PREMU_RS03645 or PREMU_RS13175 | -
Phosphoribosylpyrophosphate Synthetase | ATP + alpha-D-Ribose 5-phosphate <-> AMP + H+ + 5-Phospho-alpha-D-ribose 1-diphosphate | cytoplasm | 2.7.6.1 | PREMU_RS06025 | -
Ribose-5-Phosphate Isomerase | alpha-D-Ribose 5-phosphate <-> D-ribulose 5-phosphate(2-) | cytoplasm | 5.3.1.6 | PREMU_RS05830 | -
Ribulose 5-Phosphate 3-Epimerase | D-ribulose 5-phosphate(2-) <-> D-xylulose 5-phosphate(2-) | cytoplasm | 5.1.3.1 | PREMU_RS08420 | -
D-Ribulokinase | ATP + D-ribulose -> ADP + H+ + D-ribulose 5-phosphate(2-) | cytoplasm | 2.7.1.47 | PREMU_RS12930 | -
L-ribulokinase (L-ribulose) | ATP + L-Ribulose -> ADP + H+ + L-Ribulose 5-phosphate | cytoplasm | 2.7.1.16 | PREMU_RS12930 | -
Xylulokinase | ATP + D-xylulose -> ADP + H+ + D-xylulose 5-phosphate(2-) | cytoplasm | 2.7.1.17 | PREMU_RS11435 | -

Subsystem: Pentose phosphate pathway